AGORA2 Bacteroides thetaiotaomicron ERR1022413: NAD metabolism
Organism: Bacteroides thetaiotaomicron ERR1022413
15 reactions and 12 genes.

1. L-aspartate oxidase (ASPO1), EC 1.4.3.16
   L-aspartate + Water + O2 → Hydrogen peroxide + Ammonium + Oxaloacetate  (cytosol)
   Genes: ERR1022413.contigs.RAST.CDS.3350
   MetaNetX MNXR81763

2. L-aspartate oxidase (ASPO5), EC 1.4.3.16
   L-aspartate + Fumarate → proton + Iminoaspartate + Succinate  (cytosol)

3. quinolinate synthase (QULNS), EC 4.1.99.-
   Dihydroxyacetone phosphate + Iminoaspartate → 2 Water + hydrogenphosphate + quinolinate(2-)  (cytosol)
   Genes: ERR1022413.contigs.RAST.CDS.3367
   MetaNetX MNXR84092

4. Nicotinate-Nucleotide Diphosphorylase (Carboxylating) (NNDPR), EC 2.4.2.19
   2 proton + 5-Phospho-alpha-D-ribose 1-diphosphate + quinolinate(2-) → Carbon dioxide + Nicotinate D-ribonucleotide + Diphosphate  (cytosol)
   Genes: ERR1022413.contigs.RAST.CDS.795
   Rhea 12736; KEGG R03348; MetaNetX MNXR101980

5. Nicotinate-Nucleotide Adenylyltransferase (NNATr), EC 2.7.7.1, 2.7.7.18
   ATP + proton + Nicotinate D-ribonucleotide → Deamino-NAD+ + Diphosphate  (cytosol)
   Genes: ERR1022413.contigs.RAST.CDS.4413
   Rhea 22863; KEGG R03005; MetaNetX MNXR101978

6. NAD synthase (nh3) (NADS1), EC 6.3.1.5, 6.3.5.1
   ATP + Deamino-NAD+ + Ammonium → AMP + proton + Nicotinamide adenine dinucleotide + Diphosphate  (cytosol)
   Genes: ERR1022413.contigs.RAST.CDS.4776
   Rhea 21191; KEGG R00189; MetaNetX MNXR101897

7. NAD Synthase (Glutamine-Hydrolysing) (NADS2), EC 6.3.5.1
   ATP + Deamino-NAD+ + L-glutamine + Water → AMP + L-glutamate + proton + Nicotinamide adenine dinucleotide + Diphosphate  (cytosol)
   Genes: ERR1022413.contigs.RAST.CDS.4776
   Rhea 24387; KEGG R00257; MetaNetX MNXR97678

8. Nicotinate-nucleotide dimethylbenzimidazole phosphoribosyltransferase (NNDMBRT), EC 2.4.2.21
   5,6-Dimethylbenzimidazole + Nicotinate D-ribonucleotide → N1-(5-Phospho-alpha-D-ribosyl)-5,6-dimethylbenzimidazole + proton + Nicotinate  (cytosol)
   MetaNetX MNXR3837

9. NAPRTase (NAPRT), EC 2.4.2.11
   proton + Nicotinate + 5-Phospho-alpha-D-ribose 1-diphosphate → Nicotinate D-ribonucleotide + Diphosphate  (cytosol)
   Genes: ERR1022413.contigs.RAST.CDS.4330
   MetaNetX MNXR101910

10. Nicotinate D-Ribonucleotide Phosphohydrolase (NT5C), EC 3.1.3.-, 3.1.3.5
   Water + Nicotinate D-ribonucleotide → Nicotinate D-ribonucleoside + hydrogenphosphate  (cytosol)
   Genes: ERR1022413.contigs.RAST.CDS.1693 or ERR1022413.contigs.RAST.CDS.224 or ERR1022413.contigs.RAST.CDS.225
   Rhea 30938; KEGG R03346; MetaNetX MNXR102027

11. nucleotide phosphatase (NP1_r), EC 2.4.2.1
   proton + Nicotinate + alpha-D-Ribose 1-phosphate ⇌ Nicotinate D-ribonucleoside + hydrogenphosphate  (cytosol)
   Genes: ERR1022413.contigs.RAST.CDS.1826 or ERR1022413.contigs.RAST.CDS.1256
   MetaNetX MNXR3856

12. L-aspartate oxidase (ASPO6), EC 1.4.3.16
   L-aspartate + O2 → Hydrogen peroxide + proton + Iminoaspartate  (cytosol)
   Genes: ERR1022413.contigs.RAST.CDS.3350
   MetaNetX MNXR81767

13. NAD Kinase (NADK), EC 2.7.1.23
   ATP + Nicotinamide adenine dinucleotide → ADP + proton + Nicotinamide adenine dinucleotide phosphate  (cytosol)
   Genes: ERR1022413.contigs.RAST.CDS.4690
   Rhea 18632; KEGG R00104; MetaNetX MNXR101882

14. NAD kinase (dTTP) (NADK2), EC 2.7.1.23
   dTTP + Nicotinamide adenine dinucleotide → dTDP + proton + Nicotinamide adenine dinucleotide phosphate  (cytosol)
   Genes: ERR1022413.contigs.RAST.CDS.4690
   MetaNetX MNXR94325

15. Purine-Nucleoside Phosphorylase (PNP), EC 2.4.2.-, 2.4.2.1
   hydrogenphosphate + N-Ribosylnicotinamide ⇌ proton + Nicotinamide + alpha-D-Ribose 1-phosphate  (cytosol)
   Genes: ERR1022413.contigs.RAST.CDS.1826 or ERR1022413.contigs.RAST.CDS.1256
   KEGG R02294; MetaNetX MNXR103048